UDP-alpha-D-glucuronate biosynthesis in Virgisporangium aurantiacum

Class: Nucleotide-sugar biosynthesis. Proteins placed by automatic annotation (unreviewed entries).

Sub-pathway: UDP-alpha-D-glucuronate from UDP-alpha-D-glucose
Step 1 of 1: UDP-glucose 6-dehydrogenase (EC 1.1.1.22). Genes: Vau01_005550 (A0A8J3YWP4), Vau01_074660 (A0A8J4E2K5)
  UDP-alpha-D-glucose + 2 NAD(+) + H2O = UDP-alpha-D-glucuronate + 2 NADH + 3 H(+) [RHEA:23596]
